Clusters of the STRING functional association network
Organism: Acinetobacter guillouiae
Each line gives the genes, then the name.

AS4_24330, AS4_28300, tolQ, tolR, tolA, AS4_28340, tolB, pal, GCA_000829655_01402, AS4_33150, AS4_33160, tonB, AS4_04960, AS4_04950, AS4_04940, AS4_04920, AS4_04910, exbD, exbD-2, exbB, AS4_08000, AS4_08010 -> Mixed, incl. Biopolymer transport protein ExbD/TolR, and MotA/TolQ/ExbB proton channel
AS4_24330, AS4_28300, tolQ, tolR, tolA, AS4_28340, tolB, pal, GCA_000829655_01402, AS4_33150, AS4_33160, tonB, exbD, exbD-2, exbB, AS4_08000, AS4_08010 -> Mixed, incl. Biopolymer transport protein ExbD/TolR, and MotA/TolQ/ExbB proton channel
exbD, exbD-2, exbB, AS4_08000, AS4_08010 -> Biopolymer transport protein ExbD/TolR, and TonB C terminal
AS4_28300, tolQ, tolR, tolA, AS4_28340 -> Mixed, incl. TonB C terminal, and Acyl-CoA thioester hydrolase YbgC/YbaW family
AS4_04960, AS4_04950, AS4_04940, AS4_04920, AS4_04910 -> Mixed, incl. Aldehyde dehydrogenase NAD(P)-dependent, and MotA/TolQ/ExbB proton channel
hemO, bfrA, hemO-2, AS4_03330, bfd, bfrB, AS4_16530, hemO-3, AS4_16550, fur, AS4_16570, AS4_16600, AS4_16610, AS4_16620 -> Mixed, incl. Heme oxidation, and Iron storage
AS4_16530, AS4_16550, fur, AS4_16570, AS4_16600, AS4_16610, AS4_16620 -> Mixed, incl. Protein of unknown function DUF454, and Ferric-uptake regulator
hemO, bfrA, hemO-2, AS4_03330, bfd, bfrB, hemO-3 -> Heme oxidation, and Iron storage
AS4_06810, AS4_06830, AS4_06840, AS4_06850, AS4_06870 -> Mixed, incl. Protein of unknown function DUF4184, and PLD-like domain
AS4_33680, AS4_33690, AS4_07100, AS4_07110, AS4_07140, AS4_07150 -> Mixed, incl. ParB/Sulfiredoxin superfamily, and TonB, C-terminal
AS4_24240, AS4_29540, AS4_29550, AS4_29560, AS4_33430, GCA_000829655_03180, AS4_33440, AS4_33450, AS4_33460, AS4_33470, AS4_33480, AS4_33490, AS4_33510, AS4_33600, AS4_33730, AS4_33740, AS4_18490 -> Mixed, incl. Mtb iron assimilation by chelation, and Periplasmic binding protein
AS4_29540, AS4_29550, AS4_29560, AS4_33430, GCA_000829655_03180, AS4_33440, AS4_33450, AS4_33460, AS4_33470, AS4_33480, AS4_33490, AS4_33510 -> Mixed, incl. Periplasmic binding protein, and ABC transporter, permease protein, BtuC-like
GCA_000829655_03180, AS4_33440, AS4_33450, AS4_33460, AS4_33470 -> Periplasmic binding protein, and ABC transporter, permease protein, BtuC-like
uvrC, GCA_000829655_00117, GCA_000829655_00164, AS4_35140, dnaA, dnaN, recF, AS4_27610, GCA_000829655_00879, dgt, GCA_000829655_00881, ruvA, ruvB, recX, recA, nth, dnaG, radA, soj, spo0J, holB, mfd, dnaE, dnaB, ruvC, dnaX, holA, priA, uvrA, AS4_01980, recJ, exoA, fmt, sun, AS4_04840, topA, recN, holC, mutS, rnhA, uvrB, mutL, polA, mutM, rep -> Mixed, incl. Homologous recombination, and DNA repair
GCA_000829655_00262, GCA_000829655_00263, GCA_000829655_00264, GCA_000829655_00265, AS4_21540, ttgA, AS4_10730, GCA_000829655_01897, GCA_000829655_01898, GCA_000829655_01899, GCA_000829655_01900, lptE, macA, macB, AS4_38250, czcA, czcB, czcC, AS4_40630, AS4_00490, AS4_00480, AS4_00470, AS4_00460, AS4_34020, mexH, mexI, AS4_16510, AS4_16520, AS4_17890, mdtA, mdtB, AS4_17920, AS4_17930, AS4_18970, AS4_18980, GCA_000829655_04232, GCA_000829655_04233, GCA_000829655_04234, GCA_000829655_04235, GCA_000829655_04236, GCA_000829655_04237, GCA_000829655_04238, GCA_000829655_04239, GCA_000829655_04240, GCA_000829655_04241, GCA_000829655_04242, AS4_09890, AS4_09900, AS4_09910, adeK, adeJ, adeI, AS4_09950, AS4_09960 -> Mixed, incl. Efflux transmembrane transporter activity, and Xenobiotic transport
GCA_000829655_00262, GCA_000829655_00263, GCA_000829655_00264, GCA_000829655_00265, AS4_21540, ttgA, AS4_10730, GCA_000829655_01897, GCA_000829655_01898, GCA_000829655_01899, GCA_000829655_01900, lptE, macA, macB, AS4_38250, czcA, czcB, czcC, AS4_40630, AS4_00490, AS4_00480, AS4_00470, AS4_00460, AS4_34020, mexH, mexI, AS4_16510, AS4_16520, AS4_17890, mdtA, mdtB, AS4_17920, AS4_17930, AS4_18970, AS4_18980, GCA_000829655_04232, GCA_000829655_04233, GCA_000829655_04234, GCA_000829655_04235, GCA_000829655_04236, GCA_000829655_04237, GCA_000829655_04238, GCA_000829655_04239, GCA_000829655_04240, GCA_000829655_04241, GCA_000829655_04242, adeK, adeJ, adeI -> Mixed, incl. Efflux transmembrane transporter activity, and RND efflux pump, membrane fusion protein
GCA_000829655_00262, GCA_000829655_00263, GCA_000829655_00264, GCA_000829655_00265, AS4_21540, ttgA, AS4_10730, GCA_000829655_01897, GCA_000829655_01898, GCA_000829655_01899, GCA_000829655_01900, lptE, macA, macB, AS4_38250, czcA, czcB, czcC, AS4_40630, AS4_34020, mexH, mexI, AS4_16510, AS4_16520, AS4_17890, mdtA, mdtB, AS4_17920, AS4_17930, AS4_18970, AS4_18980, adeK, adeJ, adeI -> Mixed, incl. Efflux transmembrane transporter activity, and RND efflux pump, membrane fusion protein
uvrC, GCA_000829655_00117, GCA_000829655_00164, AS4_35140, dnaA, dnaN, recF, recX, recA, nth, dnaG, radA, soj, spo0J, holB, mfd, dnaE, dnaB, dnaX, holA, priA, uvrA, AS4_01980, recJ, exoA, fmt, sun, AS4_04840, topA, recN, holC, mutS, rnhA, uvrB, mutL, polA, mutM, rep -> Mismatch repair, and DNA repair
AS4_21540, ttgA, AS4_10730, lptE, macA, macB, AS4_38250, AS4_34020, mexH, mexI, AS4_16510, AS4_16520, AS4_17890, mdtA, mdtB, AS4_17920, AS4_17930, AS4_18970, AS4_18980, adeK, adeJ, adeI -> Multidrug efflux transporter AcrB TolC docking domain, DN/DC subdomains, and RND efflux pump, membrane fusion protein
AS4_21540, ttgA, AS4_10730, lptE, macA, macB, AS4_38250, AS4_16510, AS4_16520, AS4_17890, mdtA, mdtB, AS4_17920, AS4_17930, adeK, adeJ, adeI -> Mixed, incl. beta-Lactam resistance, and Palmitate
AS4_21540, ttgA, AS4_10730, lptE, macA, macB, AS4_38250, AS4_16510, AS4_16520, adeK, adeJ, adeI -> beta-Lactam resistance, and MacB-like periplasmic core domain
AS4_21540, ttgA, adeK, adeJ, adeI -> Cationic antimicrobial peptide (CAMP) resistance
uvrC, GCA_000829655_00117, GCA_000829655_00164, recX, recA, nth, radA, mfd, priA, uvrA, recJ, exoA, fmt, sun, AS4_04840, recN, mutS, uvrB, mutL, polA, mutM, rep -> DNA repair, and DNA unwinding involved in DNA replication
uvrC, GCA_000829655_00164, recX, recA, nth, radA, mfd, uvrA, exoA, AS4_04840, recN, uvrB, polA, mutM, rep -> Nucleotide excision repair, and Recombinational repair
AS4_17890, mdtA, mdtB, AS4_17920, AS4_17930 -> Multidrug efflux transporter AcrB TolC docking domain, DN/DC subdomains, and Palmitate
uvrC, recX, recA, radA, mfd, uvrA, AS4_04840, recN, uvrB, rep -> Nucleotide excision repair, and DNA recombination and repair protein RecA-like, ATP-binding domain
uvrC, uvrA, AS4_04840, uvrB, rep -> DNA excision, and DExx box DNA helicase domain superfamily
GCA_000829655_00262, GCA_000829655_00263, GCA_000829655_00264, GCA_000829655_00265, GCA_000829655_01897, GCA_000829655_01898, GCA_000829655_01899, GCA_000829655_01900 -> Copper binding periplasmic protein CusF, and AcrB/AcrD/AcrF family
GCA_000829655_04234, GCA_000829655_04235, GCA_000829655_04236, GCA_000829655_04237, GCA_000829655_04238, GCA_000829655_04239, GCA_000829655_04240 -> Mixed, incl. AcrB/AcrD/AcrF family, and Efflux transmembrane transporter activity
AS4_09890, AS4_09900, AS4_09910, AS4_09950, AS4_09960 -> Encapsulin nanocompartment, and Acid phosphatase homologues
AS4_35890, AS4_35900, AS4_35910, AS4_35920, AS4_35940, AS4_35950, AS4_35960, AS4_35970, AS4_35980, AS4_04140, AS4_03050, AS4_03040, AS4_03030, AS4_08710, emrA, emrB, AS4_08740, pit -> Mostly uncharacterized, incl. Membrane fusion protein, biotin-lipoyl like domain, and Drug resistance transporter EmrB-like
AS4_35940, AS4_35950, AS4_35960, AS4_35970, AS4_35980 -> Mixed, incl. HI0933-like insert domain superfamily, and Membrane fusion protein, biotin-lipoyl like domain
AS4_04140, AS4_03050, AS4_03040, AS4_03030, pit -> Mixed, incl. Phosphate ion transmembrane transport, and RND efflux pump, membrane fusion protein, barrel-sandwich domain
recX, recA, radA, mfd, recN -> DNA recombination and repair protein RecA-like, ATP-binding domain, and UvrB, interaction domain
GCA_000829655_01920, GCA_000829655_01921, GCA_000829655_01922, GCA_000829655_01923, GCA_000829655_01924 -> Mixed, incl. Peptidase C39 family, and Peptidyl-arginine modification
gcd, oprB, mcr, AS4_36780, GCA_000829655_01695, AS4_36770, AS4_36760, GCA_000829655_04375, ppiC, oprB1, AS4_07480, AS4_07490, AS4_07500 -> Mixed, incl. Porin, and Arginine metabolic process
gcd, oprB, mcr, AS4_36780, GCA_000829655_01695, AS4_36770, AS4_36760 -> Mixed, incl. Peptidyl-alanine modification, and PQQ-dependent membrane bound dehydrogenase
GCA_000829655_04375, ppiC, oprB1, AS4_07480, AS4_07490, AS4_07500 -> Mixed, incl. PPIC-type PPIASE domain, and Porin
GCA_000829655_00160, GCA_000829655_00238, GCA_000829655_00319, GCA_000829655_00707, GCA_000829655_01004, AS4_28290, AS4_28510, GCA_000829655_01398, GCA_000829655_01399, GCA_000829655_01868, AS4_34250, pqiB, pqiA, pqiA-2, AS4_34300, AS4_34310, GCA_000829655_03269, GCA_000829655_03448 -> Mixed, incl. Pfam phage integrase family, and Paraquat-inducible protein A
GCA_000829655_00160, GCA_000829655_00238, GCA_000829655_00319, GCA_000829655_00707, GCA_000829655_01004, AS4_28290, AS4_28510, GCA_000829655_01398, GCA_000829655_01399, GCA_000829655_01868, GCA_000829655_03448 -> Pfam phage integrase family, and DNA integration
